MapMan bin: Cell cycle organisation > mitosis and meiosis > sister chromatid separation > cohesin establishment
Species: Utricularia gibba
Database: MapMan bin assignment (PLAZA 5.0)
Identifier: 13.3.4.3
Parent bin: Cell cycle organisation > mitosis and meiosis > sister chromatid separation
Child terms with annotated genes: Cell cycle organisation > mitosis and meiosis > sister chromatid separation > cohesin establishment > cohesin cofactor (WAPL) (1); Cell cycle organisation > mitosis and meiosis > sister chromatid separation > cohesin establishment > cohesin cofactor (PDS5) (4); Cell cycle organisation > mitosis and meiosis > sister chromatid separation > cohesin establishment > N-acetyltransferase cohesin cofactor (CTF7) (1)

Cell cycle organisation > mitosis and meiosis > sister chromatid separation > cohesin establishment > cohesin cofactor (WAPL) (1):
unitig_26.g9369

Cell cycle organisation > mitosis and meiosis > sister chromatid separation > cohesin establishment > cohesin cofactor (PDS5) (4):
unitig_26.g9404, unitig_32.g10892, unitig_21.g20239, unitig_748.g8261

Cell cycle organisation > mitosis and meiosis > sister chromatid separation > cohesin establishment > N-acetyltransferase cohesin cofactor (CTF7) (1):
unitig_26.g10109
